Protein modification > phosphorylation > STE protein kinase superfamily > protein kinase (MAP3K-MEKK)
Pisum sativum, MapMan bin assignment (PLAZA 5.0)

Identifier: 18.4.2.2
Parent bin: Protein modification > phosphorylation > STE protein kinase superfamily

Genes assigned to this bin (21):
- Psat0s212g0080
- Psat1g179120
- Psat2g056200
- Psat2g076840
- Psat2g166480
- Psat2g166840
- Psat4g086560
- Psat4g086600
- Psat5g044960
- Psat5g046720
- Psat5g062440
- Psat5g092920
- Psat5g135400
- Psat5g261680
- Psat6g066120
- Psat6g193600
- Psat6g209240
- Psat7g032880
- Psat7g046440
- Psat7g094400
- Psat7g203360
